Organism: Sphenodon punctatus. Proteins placed by automatic annotation (unreviewed entries).

Sub-pathway: thiamine diphosphate from thiamine
Step 1 of 1. Genes: ENSSPUG00000011488.1 (A0A8D0H5Q0)
  thiamine + UTP = thiamine diphosphate + UMP + H(+) [RHEA:79423]

Pathway: thiamine diphosphate biosynthesis (cofactor biosynthesis) in Sphenodon punctatus.
